ADP-L-glycero-beta-D-manno-heptose biosynthesis in Hymenobacter lapidiphilus

Class: Nucleotide-sugar biosynthesis. Proteins placed by automatic annotation (unreviewed entries).

Sub-pathway: ADP-L-glycero-beta-D-manno-heptose from D-glycero-beta-D-manno-heptose 7-phosphate
Step 4 of 4: ADP-glyceromanno-heptose 6-epimerase (EC 5.1.3.20). Genes: rfaD (HW554_16125, A0A7Y7U6P3)
  ADP-D-glycero-beta-D-manno-heptose = ADP-L-glycero-beta-D-manno-heptose [RHEA:17577]
